Gut microbiome atlas model msp_0705: Ascorbate and aldarate metabolism
Organism: unclassified Lachnoclostridium (metagenomic species pangenome msp_0705)
4 reactions.
The model file names no subsystems; reactions are grouped by the subsystem or pathway that their identifiers have in BiGG, VMH, KEGG or MetaCyc, so a group may be only a fragment of its pathway.

reaction | equation | compartment | EC | gene rule | PMID
rxn01989: D-Glucarate hydro-lyase | D-Glucarate -> H2O + 5-Dehydro-4-deoxy-D-glucarate | cytosol | 4.2.1.40 | - | -
rxn03887: D-galactarate hydro-lyase | D-Mucic acid -> H2O + 5-Dehydro-4-deoxy-D-glucarate | cytosol | 4.2.1.42 | - | -
rxn07489 | H2O + L-Galactose 1-phosphate -> Phosphate + H+ + L-Galactose | cytosol | 3.1.3.- | - | -
rxn07845: D-glucarate hydro-lyase | D-Glucarate -> H2O + 2-Dehydro-3-deoxy-D-glucarate | cytosol | 4.2.1.40 | - | -